CTP biosynthesis via salvage pathway in Haloprofundus marisrubri

Class: Pyrimidine metabolism. Proteins placed by automatic annotation (unreviewed entries).

Sub-pathway: CTP from cytidine
Step 1 of 3: uridine/cytidine kinase (EC 2.7.1.48). Genes: udk (AUR64_18155, A0A0W1R685)
  uridine + ATP = UMP + ADP + H(+) [RHEA:16825]
  cytidine + ATP = CMP + ADP + H(+) [RHEA:24674]
